# Benzoate degradation - Marinobacter metalliresistant
KEGG pathway mmee00362
Organism: Marinobacter metalliresistant (Prokaryotes > Bacteria > other Gammaproteobacteria > Marinobacter)
The steps and any description are KEGG's general ones. This genome's genes are matched to them by orthology.
Class: Metabolism > Xenobiotics biodegradation and metabolism

[Catechol ortho-cleavage, catechol => 3-oxoadipate (module M00568, complete in this genome)]
(1) Catechol => cis,cis-Muconate. Catechol + Oxygen <=> cis,cis-Muconate (R00817, EC 1.13.11.1). Catalysed by catechol 1,2-dioxygenase: catA (NLK58_15010).
(2) cis,cis-Muconate <=> (S)-5-Oxo-2,5-dihydrofuran-2-acetate (R06989, EC 5.5.1.1). Catalysed by muconate cycloisomerase: NLK58_15000.
(3) (S)-5-Oxo-2,5-dihydrofuran-2-acetate <=> 2-Oxo-2,3-dihydrofuran-5-acetate (R06990, EC 5.3.3.4). Catalysed by muconolactone D-isomerase: catC (NLK58_15005).
(4) 2-Oxo-2,3-dihydrofuran-5-acetate => 3-Oxoadipate. 2-Oxo-2,3-dihydrofuran-5-acetate + H2O <=> 3-Oxoadipate (R02991, EC 3.1.1.24). Catalysed by 3-oxoadipate enol-lactonase: NLK58_14970.

[Further reactions]
  3-Oxoadipyl-CoA => Succinyl-CoA + Acetyl-CoA. Succinyl-CoA + Acetyl-CoA <=> CoA + 3-Oxoadipyl-CoA (R00829, EC 2.3.1.16, 2.3.1.174). Catalysed by acetyl-CoA acyltransferase: fadA (NLK58_01480); 3-oxoadipyl-CoA thiolase: pcaF (NLK58_07660), pcaF (NLK58_14975).
  4-Hydroxybenzoyl-CoA => 4-Hydroxybenzoate. 4-Hydroxybenzoyl-CoA + H2O <=> 4-Hydroxybenzoate + CoA (R01301, EC 3.1.2.23). Catalysed by 4-hydroxybenzoyl-CoA thioesterase: NLK58_03905.
  3-Hydroxypimeloyl-CoA => 3-Oxopimeloyl-CoA. 3-Hydroxypimeloyl-CoA + NAD+ <=> 3-Oxopimeloyl-CoA + NADH + H+ (R05305, EC 1.1.1.35). Catalysed by 3-hydroxyacyl-CoA dehydrogenase / enoyl-CoA hydratase / 3-hydroxybutyryl-CoA epimerase: NLK58_20395; 3-hydroxyacyl-CoA dehydrogenase / enoyl-CoA hydratase / 3-hydroxybutyryl-CoA epimerase / enoyl-CoA isomerase: fadB (NLK58_01475); 3-hydroxyacyl-CoA dehydrogenase: NLK58_14475.
  3-Oxopimeloyl-CoA => Glutaryl-CoA. 3-Oxopimeloyl-CoA + CoA <=> Glutaryl-CoA + Acetyl-CoA (R05586, EC 2.3.1.16). Catalysed by acetyl-CoA acyltransferase: fadA.
  Glutaryl-CoA => Crotonoyl-CoA. Glutaryl-CoA + Electron-transferring flavoprotein <=> Crotonoyl-CoA + Reduced electron-transferring flavoprotein + CO2 (R02488, EC 1.3.8.6). Catalysed by glutaryl-CoA dehydrogenase: NLK58_14465.
  Crotonoyl-CoA => (S)-3-Hydroxybutanoyl-CoA. (S)-3-Hydroxybutanoyl-CoA <=> Crotonoyl-CoA + H2O (R03026, EC 4.2.1.17). Catalysed by 3-hydroxyacyl-CoA dehydrogenase / enoyl-CoA hydratase / 3-hydroxybutyryl-CoA epimerase: NLK58_20395; 3-hydroxyacyl-CoA dehydrogenase / enoyl-CoA hydratase / 3-hydroxybutyryl-CoA epimerase / enoyl-CoA isomerase: fadB.
  (S)-3-Hydroxybutanoyl-CoA => Acetoacetyl-CoA. (S)-3-Hydroxybutanoyl-CoA + NADP+ <=> Acetoacetyl-CoA + NADPH + H+ (R01976, EC 1.1.1.157). Catalysed by 3-hydroxybutyryl-CoA dehydrogenase: paaC (NLK58_07650).
  Acetoacetyl-CoA => Acetyl-CoA. 2 Acetyl-CoA <=> CoA + Acetoacetyl-CoA (R00238, EC 2.3.1.16, 2.3.1.9). Catalysed by acetyl-CoA C-acetyltransferase: NLK58_02250, NLK58_05535, NLK58_06495, NLK58_08780, NLK58_09830, NLK58_19355, NLK58_20400; acetyl-CoA acyltransferase: fadA.
  Glutaconyl-1-CoA => Crotonoyl-CoA. Glutaconyl-1-CoA <=> Crotonoyl-CoA + CO2 (R03028, EC 1.3.8.6, 7.2.4.5). Catalysed by carboxybiotin decarboxylase: NLK58_00440.
  Benzoate => (1R,6S)-1,6-Dihydroxycyclohexa-2,4-diene-1-carboxylate. Benzoate + NADH + H+ + Oxygen <=> (1R,6S)-1,6-Dihydroxycyclohexa-2,4-diene-1-carboxylate + NAD+ (R05621, EC 1.14.12.10). Catalysed by benzoate/toluate 1,2-dioxygenase subunit alpha: NLK58_15015; benzoate/toluate 1,2-dioxygenase subunit beta: benB (NLK58_15020); benzoate/toluate 1,2-dioxygenase reductase component: benC (NLK58_15025).
  (1R,6S)-1,6-Dihydroxycyclohexa-2,4-diene-1-carboxylate => Catechol. (1R,6S)-1,6-Dihydroxycyclohexa-2,4-diene-1-carboxylate + NAD+ <=> Catechol + NADH + CO2 + H+ (R00813, EC 1.3.1.25). Catalysed by dihydroxycyclohexadiene carboxylate dehydrogenase: benD (NLK58_15030).
  Benzoate => (1R,6S)-1,6-Dihydroxycyclohexa-2,4-diene-1-carboxylate. Benzoate + NADPH + H+ + Oxygen <=> (1R,6S)-1,6-Dihydroxycyclohexa-2,4-diene-1-carboxylate + NADP+ (R05622, EC 1.14.12.10). Catalysed by benzoate/toluate 1,2-dioxygenase subunit alpha: NLK58_15015; benzoate/toluate 1,2-dioxygenase subunit beta: benB; benzoate/toluate 1,2-dioxygenase reductase component: benC.

[Modules complete in this genome]
  Benzoate degradation, benzoate => catechol / methylbenzoate => methylcatechol (M00551)
  Catechol ortho-cleavage, catechol => 3-oxoadipate (M00568)
